Protoheme biosynthesis in Gemmata obscuriglobus

Class: Porphyrin-containing compound metabolism. Proteins placed by automatic annotation (unreviewed entries).

Sub-pathway: protoheme from protoporphyrin-IX
Step 1 of 1: protoporphyrin ferrochelatase (EC 4.98.1.1); coproporphyrin ferrochelatase (EC 4.99.1.9). Genes: hemH (C1280_04320, A0A2Z3GZM7)
  heme b + 2 H(+) = protoporphyrin IX + Fe(2+) [RHEA:22584]
  Fe-coproporphyrin III + 2 H(+) = coproporphyrin III + Fe(2+) [RHEA:49572]

Not placed at a step:
Member: coproporphyrinogen III oxidase (coproporphyrin-forming) (EC 1.3.3.15). Genes: hemG (C1280_02850, A0A2Z3GP57)
  coproporphyrinogen III + 3 O2 = coproporphyrin III + 3 H2O2 [RHEA:43436]
